AGORA2 Brevibacterium casei S18: Fatty acid synthesis (part 2 of 2)
Organism: Brevibacterium casei S18
128 reactions and 41 genes.

67. enoyl-[acyl-carrier-protein] reductase (NADH) (n-C14:0) (EAR140x), EC 1.3.1.9
   H+ + NADH + trans-Tetradec-2-enoyl-[acyl-carrier protein] -> Myristoyl-ACP (n-C14:0ACP) + NAD+  (cytosol)
   Genes: g.25726.CDS.440
   MetaNetX MNXR68773

68. 3-oxoacyl-[acyl-carrier-protein] synthase (n-C16:0) (3OAS160), EC 2.3.1.41
   H+ + Malonyl-[acyl-carrier protein] + Myristoyl-ACP (n-C14:0ACP) -> 3-Oxohexadecanoyl-[acyl-carrier protein] + acyl carrier protein + CO2  (cytosol)
   Genes: (g.25726.CDS.416 or g.25726.CDS.2710) and unknown gene
   MetaNetX MNXR81383

69. 3-oxoacyl-[acyl-carrier-protein] reductase (n-C16:0) (3OAR160), EC 1.1.1.100
   3-Oxohexadecanoyl-[acyl-carrier protein] + H+ + NADPH <-> R-3-hydroxypalmitoyl-[acyl-carrier protein] + NADP+  (cytosol)
   Genes: g.25726.CDS.2574 or g.25726.CDS.936 or g.25726.CDS.2832 or g.25726.CDS.2090 or g.25726.CDS.1738 or g.25726.CDS.2348 or g.25726.CDS.2453 or g.25726.CDS.1803 or g.25726.CDS.1114 or g.25726.CDS.1536 or g.25726.CDS.2785 or g.25726.CDS.700 or g.25726.CDS.355 or g.25726.CDS.2352
   MetaNetX MNXR68186

70. 14-methyl-trans-pentadec-2-enoyl-ACPNAD+ oxidoreductase (A-specific) (EAR14M15x), EC 1.3.1.9
   14-methyl-trans-pentadec-2-enoyl-ACP + H+ + NADH -> 14-methyl-pentadecanoyl-ACP + NAD+  (cytosol)
   Genes: g.25726.CDS.440
   MetaNetX MNXR27724

71. enoyl-[acyl-carrier-protein] reductase (NADH) (n-C16:0) (EAR160x), EC 1.3.1.9
   H+ + NADH + trans-Hexadec-2-enoyl-[acyl-carrier protein] -> NAD+ + Palmitoyl-ACP (n-C16:0ACP)  (cytosol)
   Genes: g.25726.CDS.440
   MetaNetX MNXR74372

72. 3-oxoacyl-[acyl-carrier-protein] synthase (n-C18:0) (3OAS180), EC 2.3.1.41
   H+ + Malonyl-[acyl-carrier protein] + Palmitoyl-ACP (n-C16:0ACP) -> 3-Oxooctadecanoyl-[acyl-carrier protein] + acyl carrier protein + CO2  (cytosol)
   Genes: unknown gene and (g.25726.CDS.2710 or g.25726.CDS.416)
   MetaNetX MNXR79893

73. 3-oxoacyl-[acyl-carrier-protein] reductase (n-C18:0) (3OAR180), EC 1.1.1.100
   3-Oxooctadecanoyl-[acyl-carrier protein] + H+ + NADPH <-> (R)-3-Hydroxyoctadecanoyl-[acyl-carrier protein] + NADP+  (cytosol)
   Genes: g.25726.CDS.2574 or g.25726.CDS.936 or g.25726.CDS.2832 or g.25726.CDS.2090 or g.25726.CDS.1738 or g.25726.CDS.2348 or g.25726.CDS.2453 or g.25726.CDS.1114 or g.25726.CDS.1803 or g.25726.CDS.1536 or g.25726.CDS.2785 or g.25726.CDS.700 or g.25726.CDS.355 or g.25726.CDS.2352
   MetaNetX MNXR27735

74. enoyl-[acyl-carrier-protein] reductase (NADH) (n-C18:0) (EAR180x), EC 1.3.1.9
   H+ + NADH + trans-octadec-2-enoyl-[acyl-carrier protein] -> NAD+ + Octadecanoyl-ACP (n-C18:0ACP)  (cytosol)
   Genes: g.25726.CDS.440
   MetaNetX MNXR27738

75. enoyl-[acyl-carrier-protein] reductase (NADH) (n-C4:0) (EAR40x), EC 1.3.1.9
   But-2-enoyl-[acyl-carrier protein] + H+ + NADH -> Butyryl-ACP (n-C4:0ACP) + NAD+  (cytosol)
   Genes: g.25726.CDS.440

76. 3-oxoacyl-[acyl-carrier-protein] synthase (n-C6:0) (3OAS60), EC 2.3.1.41
   Butyryl-ACP (n-C4:0ACP) + H+ + Malonyl-[acyl-carrier protein] -> 3-Oxohexanoyl-[acyl-carrier protein] + acyl carrier protein + CO2  (cytosol)
   Genes: unknown gene and (g.25726.CDS.2710 or g.25726.CDS.416)
   MetaNetX MNXR81385

77. 3-oxoacyl-[acyl-carrier-protein] reductase (n-C6:0) (3OAR60), EC 1.1.1.100
   3-Oxohexanoyl-[acyl-carrier protein] + H+ + NADPH <-> (R)-3-Hydroxyhexanoyl-[acyl-carrier protein] + NADP+  (cytosol)
   Genes: g.25726.CDS.2785 or g.25726.CDS.2352 or g.25726.CDS.355 or g.25726.CDS.700 or g.25726.CDS.1114 or g.25726.CDS.1803 or g.25726.CDS.1536 or g.25726.CDS.2348 or g.25726.CDS.2453 or g.25726.CDS.2832 or g.25726.CDS.936 or g.25726.CDS.2574 or g.25726.CDS.1738 or g.25726.CDS.2090
   MetaNetX MNXR68190

78. 4-methyl-trans-pent-2-enoyl-ACPNAD+ oxidoreductase (A-specific) (EAR4M5x), EC 1.3.1.9
   4-methyl-trans-pent-2-enoyl-ACP + H+ + NADH -> 4-methyl-pentanoyl-ACP + NAD+  (cytosol)
   Genes: g.25726.CDS.440
   MetaNetX MNXR27719

79. 4-methyl-pentanoyl-ACPmalonyl-[acyl-carrier-protein] C-acyltransferase (decarboxylating) (3OAS4M5), EC 2.3.1.41
   4-methyl-pentanoyl-ACP + H+ + Malonyl-[acyl-carrier protein] -> 6-methyl-3-oxo-heptanoyl-ACP + acyl carrier protein + CO2  (cytosol)
   Genes: (g.25726.CDS.2710 or g.25726.CDS.416) and unknown gene
   MetaNetX MNXR47569

80. 6-methyl-3-oxo-heptanoyl-ACPNADP+ oxidoreductase (3OAR6M7), EC 1.1.1.100
   6-methyl-3-oxo-heptanoyl-ACP + H+ + NADPH <-> 6-methyl-3-hydroxy-heptanoyl-ACP + NADP+  (cytosol)
   Genes: g.25726.CDS.936 or g.25726.CDS.2574 or g.25726.CDS.2832 or g.25726.CDS.2090 or g.25726.CDS.1738 or g.25726.CDS.2348 or g.25726.CDS.2453 or g.25726.CDS.1114 or g.25726.CDS.1803 or g.25726.CDS.1536 or g.25726.CDS.2785 or g.25726.CDS.700 or g.25726.CDS.355 or g.25726.CDS.2352
   MetaNetX MNXR27688

81. enoyl-[acyl-carrier-protein] reductase (NADH) (n-C6:0) (EAR60x), EC 1.3.1.9
   H+ + NADH + trans-Hex-2-enoyl-[acyl-carrier protein] -> Hexanoyl-ACP (n-C6:0ACP) + NAD+  (cytosol)
   Genes: g.25726.CDS.440
   MetaNetX MNXR68780

82. 3-oxoacyl-[acyl-carrier-protein] synthase (n-C8:0) (3OAS80), EC 2.3.1.41
   H+ + Hexanoyl-ACP (n-C6:0ACP) + Malonyl-[acyl-carrier protein] -> 3-Oxooctanoyl-[acyl-carrier protein] + acyl carrier protein + CO2  (cytosol)
   Genes: unknown gene and (g.25726.CDS.416 or g.25726.CDS.2710)
   MetaNetX MNXR81386

83. 3-oxoacyl-[acyl-carrier-protein] reductase (n-C8:0) (3OAR80), EC 1.1.1.100
   3-Oxooctanoyl-[acyl-carrier protein] + H+ + NADPH <-> (R)-3-Hydroxyoctanoyl-[acyl-carrier protein] + NADP+  (cytosol)
   Genes: g.25726.CDS.2453 or g.25726.CDS.2348 or g.25726.CDS.1738 or g.25726.CDS.2090 or g.25726.CDS.2832 or g.25726.CDS.936 or g.25726.CDS.2574 or g.25726.CDS.355 or g.25726.CDS.2352 or g.25726.CDS.700 or g.25726.CDS.2785 or g.25726.CDS.1536 or g.25726.CDS.1803 or g.25726.CDS.1114
   MetaNetX MNXR68191

84. 6-methyl-trans-hept-2-enoyl-ACPNAD+ oxidoreductase (A-specific) (EAR6M7x), EC 1.3.1.9
   6-methyl-trans-hept-2-enoyl-ACP + H+ + NADH -> 6-methyl-heptanoyl-ACP + NAD+  (cytosol)
   Genes: g.25726.CDS.440
   MetaNetX MNXR27720

85. 6-methyl-heptanoyl-ACPmalonyl-[acyl-carrier-protein] C-acyltransferase (decarboxylating) (3OAS6M7), EC 2.3.1.41
   6-methyl-heptanoyl-ACP + H+ + Malonyl-[acyl-carrier protein] -> 8-methyl-3-oxo-nonanoyl-ACP + acyl carrier protein + CO2  (cytosol)
   Genes: (g.25726.CDS.416 or g.25726.CDS.2710) and unknown gene
   MetaNetX MNXR47570

86. 8-methyl-3-oxo-nonanoyl-ACPNADP+ oxidoreductase (3OAR8M9), EC 1.1.1.100
   8-methyl-3-oxo-nonanoyl-ACP + H+ + NADPH <-> 8-methyl-3-hydroxy-nonanoyl-ACP + NADP+  (cytosol)
   Genes: g.25726.CDS.2785 or g.25726.CDS.355 or g.25726.CDS.2352 or g.25726.CDS.700 or g.25726.CDS.1803 or g.25726.CDS.1114 or g.25726.CDS.1536 or g.25726.CDS.2348 or g.25726.CDS.2453 or g.25726.CDS.2832 or g.25726.CDS.2574 or g.25726.CDS.936 or g.25726.CDS.1738 or g.25726.CDS.2090
   MetaNetX MNXR27692

87. enoyl-[acyl-carrier-protein] reductase (NADH) (n-C8:0) (EAR80x), EC 1.3.1.9
   H+ + NADH + trans-Oct-2-enoyl-[acyl-carrier protein] -> NAD+ + Octanoyl-ACP (n-C8:0ACP)  (cytosol)
   Genes: g.25726.CDS.440
   MetaNetX MNXR68782

88. 3-oxoacyl-[acyl-carrier-protein] synthase (n-C10:0) (3OAS100), EC 2.3.1.41
   H+ + Malonyl-[acyl-carrier protein] + Octanoyl-ACP (n-C8:0ACP) -> 3-Oxodecanoyl-[acyl-carrier protein] + acyl carrier protein + CO2  (cytosol)
   Genes: (g.25726.CDS.2710 or g.25726.CDS.416) and unknown gene
   MetaNetX MNXR81380

89. 3-oxoacyl-[acyl-carrier-protein] reductase (n-C10:0) (3OAR100), EC 1.1.1.100
   3-Oxodecanoyl-[acyl-carrier protein] + H+ + NADPH <-> (R)-3-Hydroxydecanoyl-[acyl-carrier protein] + NADP+  (cytosol)
   Genes: g.25726.CDS.1803 or g.25726.CDS.1114 or g.25726.CDS.1536 or g.25726.CDS.2785 or g.25726.CDS.2352 or g.25726.CDS.355 or g.25726.CDS.700 or g.25726.CDS.2832 or g.25726.CDS.936 or g.25726.CDS.2574 or g.25726.CDS.1738 or g.25726.CDS.2090 or g.25726.CDS.2348 or g.25726.CDS.2453
   MetaNetX MNXR68183

90. 8-methyl-trans-non-2-enoyl-ACPNAD+ oxidoreductase (A-specific) (EAR8M9x), EC 1.3.1.9
   8-methyl-trans-non-2-enoyl-ACP + H+ + NADH -> 8-methyl-nonanoyl-ACP + NAD+  (cytosol)
   Genes: g.25726.CDS.440
   MetaNetX MNXR27721

91. 8-methyl-nonanoyl-ACPmalonyl-[acyl-carrier-protein] C-acyltransferase (decarboxylating) (3OAS8M9), EC 2.3.1.41
   8-methyl-nonanoyl-ACP + H+ + Malonyl-[acyl-carrier protein] -> 10-methyl-3-oxo-undecanoyl-ACP + acyl carrier protein + CO2  (cytosol)
   Genes: unknown gene and (g.25726.CDS.2710 or g.25726.CDS.416)
   MetaNetX MNXR47571

92. 10-methyl-3-oxo-undecanoyl-ACPNADP+ oxidoreductase (3OAR10M11), EC 1.1.1.100
   10-methyl-3-oxo-undecanoyl-ACP + H+ + NADPH <-> 10-methyl-3-hydroxy-undecanoyl-ACP + NADP+  (cytosol)
   Genes: g.25726.CDS.1803 or g.25726.CDS.1114 or g.25726.CDS.1536 or g.25726.CDS.2785 or g.25726.CDS.700 or g.25726.CDS.355 or g.25726.CDS.2352 or g.25726.CDS.2574 or g.25726.CDS.936 or g.25726.CDS.2832 or g.25726.CDS.2090 or g.25726.CDS.1738 or g.25726.CDS.2348 or g.25726.CDS.2453
   MetaNetX MNXR27696

93. 3-hydroxyacyl-CoA dehydratase (3-hydroxyisobutyryl-CoA) (ECOAH12), EC 4.2.1.17
   2-Methylprop-2-enoyl-CoA + H2O -> (S)-3-Hydroxyisobutyryl-CoA  (cytosol)
   Genes: g.25726.CDS.2792 or (g.25726.CDS.2836 or g.25726.CDS.801 or g.25726.CDS.2910 or g.25726.CDS.2068 or g.25726.CDS.2569 or g.25726.CDS.2100)
   MetaNetX MNXR32870

94. 2-Methylprop-2-enoyl-CoA (2-Methylbut-2-enoyl-CoA) (ECOAH9), EC 4.2.1.17
   2-methylcrotonoyl-CoA(4-) + H2O <-> (2S,3S)-3-hydroxy-2-methylbutanoyl-CoA(4-)  (cytosol)
   Genes: (g.25726.CDS.2910 or g.25726.CDS.801 or g.25726.CDS.2100 or g.25726.CDS.2569 or g.25726.CDS.2068 or g.25726.CDS.2836) or g.25726.CDS.3059
   MetaNetX MNXR1873

95. 3-hydroxyacyl-CoA dehydrogenase (2-Methylacetoacetyl-CoA) (HACD9), EC 1.1.1.35
   (2S,3S)-3-hydroxy-2-methylbutanoyl-CoA(4-) + NAD+ <-> 2-methylacetoacetyl-CoA(4-) + H+ + NADH  (cytosol)
   Genes: ((g.25726.CDS.296 or g.25726.CDS.2112 or g.25726.CDS.3059 or g.25726.CDS.794 or g.25726.CDS.733) and g.25726.CDS.3059) or (g.25726.CDS.3059 or g.25726.CDS.2112 or g.25726.CDS.794 or g.25726.CDS.733 or g.25726.CDS.296)
   MetaNetX MNXR2909

96. fatty-acid--CoA ligase (tetradecanoate) (FACOAL140)
   ATP + CoA + tetradecanoate (n-C14:0) <-> AMP + Diphosphate + Tetradecanoyl-CoA (n-C14:0CoA)  (cytosol)
   Genes: g.25726.CDS.1267 or g.25726.CDS.699 or g.25726.CDS.1722 or g.25726.CDS.2626 or g.25726.CDS.172 or g.25726.CDS.515 or g.25726.CDS.1291 or g.25726.CDS.271
   MetaNetX MNXR99145

97. C160 Fatty Acid Activation (FACOAL160i), EC 6.2.1.3
   ATP + CoA + Hexadecanoate (n-C16:0) -> AMP + Palmitoyl-CoA (n-C16:0CoA) + Diphosphate  (cytosol)
   Genes: g.25726.CDS.515 or g.25726.CDS.1291 or g.25726.CDS.1722 or g.25726.CDS.699 or g.25726.CDS.1267 or g.25726.CDS.2626 or g.25726.CDS.172 or g.25726.CDS.271

98. Fatty-Acid- Coenzyme A Ligase (Hexadecenoate) (FACOAL161)
   ATP + CoA + Hexadecenoate (n-C16:1) <-> AMP + Hexadecenoyl-CoA (n-C16:1CoA) + Diphosphate  (cytosol)
   Genes: g.25726.CDS.515 or g.25726.CDS.1291 or g.25726.CDS.1267 or g.25726.CDS.699 or g.25726.CDS.1722 or g.25726.CDS.2626 or g.25726.CDS.172 or g.25726.CDS.271
   MetaNetX MNXR99156

99. C180 Fatty Acid Activation (FACOAL180i), EC 6.2.1.3
   ATP + CoA + octadecanoate (n-C18:0) -> AMP + Diphosphate + Stearoyl-CoA (n-C18:0CoA)  (cytosol)
   Genes: g.25726.CDS.1291 or g.25726.CDS.515 or g.25726.CDS.172 or g.25726.CDS.2626 or g.25726.CDS.1722 or g.25726.CDS.1267 or g.25726.CDS.699 or g.25726.CDS.271

100. C181 Fatty Acid Activation (FACOAL181i), EC 6.2.1.3
   ATP + CoA + octadecenoate (n-C18:1) -> AMP + Octadecenoyl-CoA (n-C18:1CoA) + Diphosphate  (cytosol)
   Genes: g.25726.CDS.271 or g.25726.CDS.1291 or g.25726.CDS.515 or g.25726.CDS.2626 or g.25726.CDS.172 or g.25726.CDS.1267 or g.25726.CDS.699 or g.25726.CDS.1722

101. fatty-acid--CoA ligase (ANTEISO15) (FACOALAI15), EC 6.2.1.3
   ATP + CoA + Fatty acid (Anteiso-C15:0) <-> fa4coa,Anteiso-C15:0 CoA Anteisopentadecanoyl-CoA + AMP + Diphosphate  (cytosol)
   Genes: g.25726.CDS.271 or g.25726.CDS.1291 or g.25726.CDS.515 or g.25726.CDS.172 or g.25726.CDS.2626 or g.25726.CDS.1722 or g.25726.CDS.699 or g.25726.CDS.1267
   MetaNetX MNXR27602

102. fatty-acid--CoA ligase (ANTEISO17) (FACOALAI17), EC 6.2.1.3
   ATP + CoA + Fatty acid (Anteiso-C17:0) <-> fa12coa,Anteiso-C17:0 CoA Anteisoheptadecanoyl-CoA + AMP + Diphosphate  (cytosol)
   Genes: g.25726.CDS.515 or g.25726.CDS.1291 or g.25726.CDS.1722 or g.25726.CDS.1267 or g.25726.CDS.699 or g.25726.CDS.172 or g.25726.CDS.2626 or g.25726.CDS.271
   MetaNetX MNXR27605

103. fatty-acid--CoA ligase (ISO14) (FACOALI14), EC 6.2.1.3
   ATP + CoA + Fatty acid (Iso-C14:0) <-> AMP + fa1coa,Iso-C14:0 CoA Isotetradecanoyl-CoA + Diphosphate  (cytosol)
   Genes: g.25726.CDS.515 or g.25726.CDS.1291 or g.25726.CDS.699 or g.25726.CDS.1267 or g.25726.CDS.1722 or g.25726.CDS.172 or g.25726.CDS.2626 or g.25726.CDS.271
   MetaNetX MNXR27601

104. fatty-acid--CoA ligase (ISO15) (FACOALI15), EC 6.2.1.3
   ATP + CoA + Fatty acid (Iso-C15:0) <-> AMP + fa3coa,Iso-C15:0 CoA Isopentadecanoyl-CoA + Diphosphate  (cytosol)
   Genes: g.25726.CDS.1291 or g.25726.CDS.515 or g.25726.CDS.2626 or g.25726.CDS.172 or g.25726.CDS.1722 or g.25726.CDS.1267 or g.25726.CDS.699 or g.25726.CDS.271
   MetaNetX MNXR27603

105. fatty-acid--CoA ligase (ISO16) (FACOALI16), EC 6.2.1.3
   ATP + CoA + Fatty acid (iso-C16:0) <-> AMP + fa6coa,Iso-C16:0 CoA Isohexadecanoyl-CoA + Diphosphate  (cytosol)
   Genes: g.25726.CDS.1291 or g.25726.CDS.515 or g.25726.CDS.172 or g.25726.CDS.2626 or g.25726.CDS.1267 or g.25726.CDS.699 or g.25726.CDS.1722 or g.25726.CDS.271
   MetaNetX MNXR27604

106. fatty-acid--CoA ligase (ISO17) (FACOALI17), EC 6.2.1.3
   ATP + CoA + Fatty acid (Iso-C17:0) <-> AMP + fa11coa, Iso-C17:0 CoA Isoheptadecanoyl-CoA + Diphosphate  (cytosol)
   Genes: g.25726.CDS.271 or g.25726.CDS.1267 or g.25726.CDS.699 or g.25726.CDS.1722 or g.25726.CDS.2626 or g.25726.CDS.172 or g.25726.CDS.515 or g.25726.CDS.1291
   MetaNetX MNXR27606

107. 3-hydroxyacyl-CoA dehydrogenase (acetoacetyl-CoA) (HACD1), EC 1.1.1.35
   Acetoacetyl-CoA + H+ + NADH <-> (S)-3-hydroxybutanoyl-CoA(4-) + NAD+  (cytosol)
   Genes: (g.25726.CDS.3059 and (g.25726.CDS.296 or g.25726.CDS.733 or g.25726.CDS.794 or g.25726.CDS.3059 or g.25726.CDS.2112)) or (g.25726.CDS.296 or g.25726.CDS.3059 or g.25726.CDS.794 or g.25726.CDS.2112 or g.25726.CDS.733)
   MetaNetX MNXR2899

108. 3-hydroxyacyl-CoA dehydratase (3-hydroxybutanoyl-CoA) (ECOAH1), EC 4.2.1.17
   (S)-3-hydroxybutanoyl-CoA(4-) <-> crotonoyl-CoA(4-) + H2O  (cytosol)
   Genes: g.25726.CDS.2836 or g.25726.CDS.801 or g.25726.CDS.2910 or g.25726.CDS.2100 or g.25726.CDS.2569 or g.25726.CDS.2068
   MetaNetX MNXR1863

109. 3-hydroxyacyl-CoA dehydrogenase (3-oxohexanoyl-CoA) (HACD2), EC 1.1.1.35
   3-Oxohexanoyl-CoA + H+ + NADH <-> (S)-3-Hydroxyhexanoyl-CoA + NAD+  (cytosol)
   Genes: (g.25726.CDS.3059 and (g.25726.CDS.2112 or g.25726.CDS.3059 or g.25726.CDS.794 or g.25726.CDS.733 or g.25726.CDS.296)) or (g.25726.CDS.296 or g.25726.CDS.733 or g.25726.CDS.3059 or g.25726.CDS.2112 or g.25726.CDS.794)
   MetaNetX MNXR2901

110. 3-hydroxyacyl-CoA dehydrogenase (3-oxooctanoyl-CoA) (HACD3), EC 1.1.1.35
   3-Oxooctanoyl-CoA + H+ + NADH <-> (S)-3-Hydroxyoctanoyl-CoA + NAD+  (cytosol)
   Genes: (g.25726.CDS.3059 and (g.25726.CDS.3059 or g.25726.CDS.2112 or g.25726.CDS.794 or g.25726.CDS.733 or g.25726.CDS.296)) or (g.25726.CDS.296 or g.25726.CDS.2112 or g.25726.CDS.3059 or g.25726.CDS.794 or g.25726.CDS.733)
   MetaNetX MNXR2902

111. 3-hydroxyacyl-CoA dehydratase (3-hydroxyoctanoyl-CoA) (ECOAH3), EC 4.2.1.17
   (S)-3-Hydroxyoctanoyl-CoA <-> H2O + trans-Oct-2-enoyl-CoA  (cytosol)
   Genes: g.25726.CDS.2836 or g.25726.CDS.2068 or g.25726.CDS.2100 or g.25726.CDS.2569 or g.25726.CDS.2910 or g.25726.CDS.801
   MetaNetX MNXR1867

112. acyl-CoA dehydrogenase (octanoyl-CoA), reversed (ACOAD3rev), EC 1.3.8.7, 1.3.8.8
   H+ + NADH + trans-Oct-2-enoyl-CoA -> NAD+ + Octanoyl-CoA (n-C8:0CoA)  (cytosol)
   Genes: g.25726.CDS.1528 or g.25726.CDS.631 or g.25726.CDS.2797
   MetaNetX MNXR415

113. 3-hydroxyacyl-CoA dehydrogenase (3-oxodecanoyl-CoA) (HACD4), EC 1.1.1.35
   3-Oxodecanoyl-CoA + H+ + NADH <-> (S)-3-Hydroxydecanoyl-CoA + NAD+  (cytosol)
   Genes: ((g.25726.CDS.296 or g.25726.CDS.2112 or g.25726.CDS.3059 or g.25726.CDS.794 or g.25726.CDS.733) and g.25726.CDS.3059) or (g.25726.CDS.296 or g.25726.CDS.3059 or g.25726.CDS.794 or g.25726.CDS.2112 or g.25726.CDS.733)
   MetaNetX MNXR2903

114. 3-hydroxyacyl-CoA dehydratase (3-hydroxydecanoyl-CoA) (ECOAH4), EC 4.2.1.17
   (S)-3-Hydroxydecanoyl-CoA <-> trans-Dec-2-enoyl-CoA + H2O  (cytosol)
   Genes: g.25726.CDS.2068 or g.25726.CDS.2569 or g.25726.CDS.2100 or g.25726.CDS.2910 or g.25726.CDS.801 or g.25726.CDS.2836
   MetaNetX MNXR1868

115. acyl-CoA dehydrogenase (decanoyl-CoA), reversed (ACOAD4rev), EC 1.3.8.7, 1.3.8.8
   trans-Dec-2-enoyl-CoA + H+ + NADH -> Decanoyl-CoA (n-C10:0CoA) + NAD+  (cytosol)
   Genes: g.25726.CDS.1528 or g.25726.CDS.2797 or g.25726.CDS.631
   MetaNetX MNXR417

116. 3-hydroxyacyl-CoA dehydrogenase (3-oxododecanoyl-CoA) (HACD5), EC 1.1.1.35
   3-Oxododecanoyl-CoA + H+ + NADH <-> (S)-3-Hydroxydodecanoyl-CoA + NAD+  (cytosol)
   Genes: ((g.25726.CDS.3059 or g.25726.CDS.2112 or g.25726.CDS.794 or g.25726.CDS.733 or g.25726.CDS.296) and g.25726.CDS.3059) or (g.25726.CDS.296 or g.25726.CDS.733 or g.25726.CDS.2112 or g.25726.CDS.3059 or g.25726.CDS.794)
   MetaNetX MNXR2904

117. 3-hydroxyacyl-CoA dehydratase (3-hydroxydodecanoyl-CoA) (ECOAH5), EC 4.2.1.17
   (S)-3-Hydroxydodecanoyl-CoA <-> trans-Dodec-2-enoyl-CoA + H2O  (cytosol)
   Genes: g.25726.CDS.2836 or g.25726.CDS.2910 or g.25726.CDS.801 or g.25726.CDS.2068 or g.25726.CDS.2100 or g.25726.CDS.2569
   MetaNetX MNXR1869

118. acyl-CoA dehydrogenase (dodecanoyl-CoA), reversed (ACOAD5rev), EC 1.3.8.7, 1.3.8.8
   trans-Dodec-2-enoyl-CoA + H+ + NADH -> Dodecanoyl-CoA (n-C12:0CoA) + NAD+  (cytosol)
   Genes: g.25726.CDS.1528 or g.25726.CDS.631 or g.25726.CDS.2797
   MetaNetX MNXR419

119. 3-hydroxyacyl-CoA dehydrogenase (3-oxotetradecanoyl-CoA) (HACD6), EC 1.1.1.35
   3-Oxotetradecanoyl-CoA + H+ + NADH <-> (S)-3-Hydroxytetradecanoyl-CoA + NAD+  (cytosol)
   Genes: (g.25726.CDS.3059 and (g.25726.CDS.733 or g.25726.CDS.3059 or g.25726.CDS.2112 or g.25726.CDS.794 or g.25726.CDS.296)) or (g.25726.CDS.794 or g.25726.CDS.3059 or g.25726.CDS.2112 or g.25726.CDS.733 or g.25726.CDS.296)
   MetaNetX MNXR2905

120. 3-hydroxyacyl-CoA dehydratase (3-hydroxytetradecanoyl-CoA) (ECOAH6), EC 4.2.1.17
   (S)-3-Hydroxytetradecanoyl-CoA <-> H2O + trans-Tetradec-2-enoyl-CoA  (cytosol)
   Genes: g.25726.CDS.2068 or g.25726.CDS.2569 or g.25726.CDS.2100 or g.25726.CDS.801 or g.25726.CDS.2910 or g.25726.CDS.2836
   MetaNetX MNXR1870

121. acyl-CoA dehydrogenase (tetradecanoyl-CoA), reversed (ACOAD6rev), EC 1.3.8.7, 1.3.8.8
   H+ + NADH + trans-Tetradec-2-enoyl-CoA -> NAD+ + Tetradecanoyl-CoA (n-C14:0CoA)  (cytosol)
   Genes: g.25726.CDS.1528 or g.25726.CDS.2797 or g.25726.CDS.631
   MetaNetX MNXR421

122. 3-hydroxyacyl-CoA dehydrogenase (3-oxohexadecanoyl-CoA) (HACD7), EC 1.1.1.35
   3-oxopalmitoyl-CoA(4-) + H+ + NADH <-> (S)-3-Hydroxyhexadecanoyl-CoA + NAD+  (cytosol)
   Genes: (g.25726.CDS.3059 and (g.25726.CDS.296 or g.25726.CDS.733 or g.25726.CDS.3059 or g.25726.CDS.794 or g.25726.CDS.2112)) or (g.25726.CDS.296 or g.25726.CDS.733 or g.25726.CDS.794 or g.25726.CDS.3059 or g.25726.CDS.2112)
   MetaNetX MNXR2906

123. 3-hydroxyacyl-CoA dehydratase (3-hydroxyhexadecanoyl-CoA) (ECOAH7), EC 4.2.1.17
   (S)-3-Hydroxyhexadecanoyl-CoA <-> H2O + trans-Hexadec-2-enoyl-CoA  (cytosol)
   Genes: g.25726.CDS.2836 or g.25726.CDS.2068 or g.25726.CDS.2569 or g.25726.CDS.2100 or g.25726.CDS.801 or g.25726.CDS.2910
   MetaNetX MNXR1871

124. acyl-CoA dehydrogenase (hexadecanoyl-CoA), irreversible (ACOAD7i), EC 1.3.8.7, 1.3.8.8
   H+ + trans-Hexadec-2-enoyl-CoA + NADH -> NAD+ + Palmitoyl-CoA (n-C16:0CoA)  (cytosol)
   Genes: g.25726.CDS.1528 or g.25726.CDS.631 or g.25726.CDS.2797
   MetaNetX MNXR423

125. 3-hydroxyadipyl-CoA dehydrogenase (NADH) (HADPCOADH3), EC 1.1.1.35
   (3S)-3-Hydroxyadipyl-CoA + NAD+ -> H+ + NADH + 3-Oxoadipyl-CoA  (cytosol)
   Genes: (g.25726.CDS.3059 and (g.25726.CDS.296 or g.25726.CDS.733 or g.25726.CDS.3059 or g.25726.CDS.2112 or g.25726.CDS.794)) or (g.25726.CDS.296 or g.25726.CDS.733 or g.25726.CDS.794 or g.25726.CDS.3059 or g.25726.CDS.2112)
   MetaNetX MNXR60328

126. beta-ketoacyl-ACP synthase (KAS14), EC 2.3.1.41
   Acetyl-ACP + H+ + Malonyl-[acyl-carrier protein] -> acyl carrier protein + Acetoacetyl-ACP + CO2  (cytosol)
   Genes: unknown gene and (g.25726.CDS.2710 or g.25726.CDS.416)
   MetaNetX MNXR83172

127. 3-oxoacyl-[acyl-carrier-protein] reductase (n-C4:0) (3OAR40), EC 1.1.1.100
   Acetoacetyl-ACP + H+ + NADPH <-> (3R)-3-Hydroxyacyl-[acyl-carrier protein] + NADP+  (cytosol)
   Genes: g.25726.CDS.2348 or g.25726.CDS.2453 or g.25726.CDS.2574 or g.25726.CDS.936 or g.25726.CDS.2832 or g.25726.CDS.2090 or g.25726.CDS.1738 or g.25726.CDS.2785 or g.25726.CDS.700 or g.25726.CDS.355 or g.25726.CDS.2352 or g.25726.CDS.1803 or g.25726.CDS.1114 or g.25726.CDS.1536
   MetaNetX MNXR74285

128. Palmitoyl Coenzyme A Hydrolase (RE0577C)
   arachidyl coenzyme A + H2O <-> arachidate + CoA + H+  (cytosol)
   Genes: g.25726.CDS.1890
   MetaNetX MNXR103462